Tetrahydrofolate biosynthesis in Glutamicibacter uratoxydans

Class: Cofactor biosynthesis. Proteins placed by automatic annotation (unreviewed entries).

Sub-pathway: 2-amino-4-hydroxy-6-hydroxymethyl-7,8-dihydropteridine diphosphate from 7,8-dihydroneopterin triphosphate
Step 4 of 4: 2-amino-4-hydroxy-6-hydroxymethyldihydropteridine diphosphokinase (EC 2.7.6.3); dihydroneopterin aldolase (EC 4.1.2.25). Genes: AUR04nite_29500 (A0A4Y4DVL8)
  6-hydroxymethyl-7,8-dihydropterin + ATP = (7,8-dihydropterin-6-yl)methyl diphosphate + AMP + H(+) [RHEA:11412]
  7,8-dihydroneopterin = 6-hydroxymethyl-7,8-dihydropterin + glycolaldehyde [RHEA:10540]

Sub-pathway: 7,8-dihydrofolate from 2-amino-4-hydroxy-6-hydroxymethyl-7,8-dihydropteridine diphosphate and 4-aminobenzoate
Step 1 of 2: dihydropteroate synthase (EC 2.5.1.15). Genes: folP (AUR04nite_29490, A0A4Y4DS06)
  (7,8-dihydropterin-6-yl)methyl diphosphate + 4-aminobenzoate = 7,8-dihydropteroate + diphosphate [RHEA:19949]

Sub-pathway: 5,6,7,8-tetrahydrofolate from 7,8-dihydrofolate
Step 1 of 1: dihydrofolate reductase (EC 1.5.1.3). Genes: AUR04nite_26500 (A0A4Y4DUS1)
  (6S)-5,6,7,8-tetrahydrofolate + NADP(+) = 7,8-dihydrofolate + NADPH + H(+) [RHEA:15009]

Not placed at a step:
Other members. Genes: AUR04nite_26230 (A0A4Y4DXE6)
